CTP biosynthesis via salvage pathway in Oryza glaberrima

Class: Pyrimidine metabolism. Proteins placed by automatic annotation (unreviewed entries).

Sub-pathway: CTP from cytidine
Step 1 of 3: uridine/cytidine kinase (EC 2.7.1.48). Genes: LOC127762107 (I1NZB6), LOC127782744 (I1QLL2), ORGLA11G0080600 (I1QZ64)
  uridine + ATP = UMP + ADP + H(+) [RHEA:16825]
  cytidine + ATP = CMP + ADP + H(+) [RHEA:24674]
Step 1 of 3: uridine/cytidine kinase (EC 2.7.1.48). Genes: ORGLA09G0121100 (I1QQ82)
  cytidine + ATP = CMP + ADP + H(+) [RHEA:24674]
  uridine + ATP = UMP + ADP + H(+) [RHEA:16825]
